Removal of superoxide radicals

Organism: Theobroma cacao
Source: Plant Reactome R-TCA-1119403

Inferred computationally, by protein orthology, from the curated rice pathway; names of forms and residue numbers follow that pathway's proteins.

Part of: Reactive oxygen species (ROS) homeostasis

Steps, following the curated links (steps without a link are placed after those that make their inputs):

(1) Superoxide dismutase cytosol
Equation: H+ + O2.- -> O2 + H2O2
Compartment: cytosol
Catalyst: Homologues of copper/zinc superoxide dismutase, superoxide dismutase copper chaperone activity
Where:
  O2.- = superoxide
  Homologues of copper/zinc superoxide dismutase = any of TCM_040688, TCM_025950
Follows, from another pathway: RBOHs generate superoxide from oxygen in plasma membrane (in Generation of superoxide radicals)
Leads to: step 2

(2) Catalase cytosol
Equation: 2 H2O2 -> H2O + O2
Compartment: cytosol
Catalyst: catalase cytosol
Where:
  catalase cytosol = any of TCM_042003, TCM_006637

(3) Superoxide dismutase mt
Equation: H+ + O2.- -> O2 + H2O2
Compartment: mitochondrial matrix
Catalyst: TCM_042280 [mitochondrion]
Follows, from another pathway: RBOHs generate superoxide from oxygen during respiration in the mitochondria (in Generation of superoxide radicals)

(4) Superoxide dismutase plastid
Equation: 2 H+ [plastid stroma] + O2.- [plastid stroma] -> H2O2 [plastid stroma] + O2 [plastid]
Catalyst: SOD/SODCC [plastid], superoxide dismutase activity (EC 1.15.1.1)
Where:
  SOD/SODCC = any of TCM_007687, TCM_041588, TCM_014798
Follows, from another pathway: RBOH generate superoxide from oxygen in plastid (in Generation of superoxide radicals)
Leads on, in another pathway, to: Removal of superoxide radicals

Genes (8): TCM_006637, TCM_007687, TCM_014798, TCM_025950, TCM_040688, TCM_041588, TCM_042003, TCM_042280